EMBL GEMs Colwellia piezophila ATCC BAA 637, a genome-scale metabolic model of Colwellia piezophila ATCC BAA 637: subsystems with one or two reactions
The model file names no subsystems; reactions are grouped by the subsystem or pathway that their identifiers have in BiGG, VMH, KEGG or MetaCyc, so a group may be only a fragment of its pathway.

PHAs Metabolism
- (R)-3-Hydroxyoctanoyl-[acyl-carrier protein] + CoA <=> Acyl carrier protein + (R)-Hydroxyoctanoyl-CoA in the cytosol. 3 Hydroxyacyl ACPCoA Transacylase, no gene assigned.
- 3-Oxooctanoyl-CoA + H+ + NADPH <=> NADP+ + (R)-Hydroxyoctanoyl-CoA in the cytosol. 3R  3 Hydroxyacyl CoANADP oxidoreductase (EC 1.1.1.36), encoded by WP_019026679.1.

Benzoate degradation
- CoA + 3-Oxoadipyl-CoA => Acetyl-CoA + Succinyl-CoA in the cytosol. 3-oxoadipyl-CoA thiolase (EC 2.3.1.174), no gene assigned.

Urea cycle and metabolism of amino groups
- 4-Aminobutanal + H2O + NADP+ => 4-Aminobutanoate + 2 H+ + NADPH in the cytosol. 4-Aminobutyraldehyde:NAD+ oxidoreductase (EC 1.2.1.3), encoded by WP_019027057.1 or WP_019029844.1.

Pentose and glucuronate interconversions
- 2 H2O + Alpha-L-Arabinan (3 subunits) => 3 L-Arabinose in the extracellular space. Alpha-N-arabinofuranosidase, encoded by WP_019026420.1.

Vitamins and Cofactor Biosynthesis
- CoA + H2O => 2 H+ + Pantetheine 4'-phosphate + Adenosine 3',5'-bisphosphate in the cytosol. Acyl Carrier Protein Synthase (EC 3.6.1.-), encoded by WP_019025871.1.

Propanoate metabolism
- ATP + CoA + Propionate (n-C3:0) => AMP + Propanoyl-CoA + Diphosphate in the cytosol. Acetyl-CoA synthase (propionate) (EC 6.2.1.17), encoded by WP_019026478.1.
- CoA + NAD+ + (S)-Methylmalonate semialdehyde => CO2 + NADH + Propanoyl-CoA in the cytosol. (S)-Methylmalonate semialdehyde:NAD+ oxidoreductase (CoA-propanoylating) (EC 1.2.1.27), encoded by WP_019027058.1 or WP_019028236.1.

Thiamine metabolism
- 5-amino-1-(5-phospho-D-ribosyl)imidazole + 2 H+ => 4-Amino-5-hydroxymethyl-2-methylpyrimidine + Glycolaldehyde + Phosphate in the cytosol. 4 amino 5 hydroxymethyl 2 methylpyrimidine synthetase, no gene assigned.

IMP Biosynthesis
- 5-amino-1-(5-phospho-D-ribosyl)imidazole + CO2 <=> 5-amino-1-(5-phospho-D-ribosyl)imidazole-4-carboxylate + H+ in the cytosol. Phosphoribosylaminoimidazole carboxylase (EC 4.1.1.21), encoded by WP_019028810.1 and WP_019028811.1.

TCA cycle
- NAD+ + Dihydrolipoamide => H+ + NADH + Lipoamide in the cytosol. Pyruvate dehydrogenase (dihydrolipoamide dehydrogenase) reversible (EC 1.8.1.4), no gene assigned.
- 2-Oxoglutarate + H+ + Lipoamide <=> CO2 + S Succinyldihydrolipoamide in the cytosol. Oxoglutarate dehydrogenase (lipoamide) (EC 1.2.4.2), no gene assigned.

Glycerolipid metabolism
- D-Glyceraldehyde + H+ + NADPH => Glycerol + NADP+ in the cytosol. Alcohol dehydrogenase  glycerol  NADP (EC 1.1.1.72), encoded by WP_019026038.1.
- D-Glyceraldehyde + H2O + NAD+ => (R)-Glycerate + 2 H+ + NADH in the cytosol. D-Glyceraldehyde dehydrogenase (EC 1.2.1.3), encoded by WP_019027057.1 or WP_019029844.1.

Alternate Carbon and Nitrogen source, Amines and Polyamines Metabolism
- Betaine aldehyde + H2O + NADP+ => Glycine betaine + 2 H+ + NADPH in the cytosol. Betaine-aldehyde dehydrogenase (EC 1.2.1.8), no gene assigned.
- H2O + Choline sulfate => Choline + H+ + Sulfate in the cytosol. CHOLINE-SULFATASE-RXN (EC 3.1.6.6), encoded by WP_083926977.1.

Starch and sucrose metabolism
- H2O + Cellobiose => 2 D-Glucose in the cytosol. Beta-glucosidase (EC 3.2.1.74), encoded by WP_019026136.1 or WP_019026173.1.
- H2O + Maltose => 2 D-Glucose in the cytosol. Alpha glucosidase (EC 3.2.1.20), encoded by WP_019026404.1.

Butanoate metabolism
- NAD+ + R R 2 3 Butanediol <=> H+ + NADH + R Acetoin in the cytosol. R R  butanediol dehydrogenase (EC 1.1.1.4), encoded by WP_019026745.1.
- CO2 + H2O <=> H+ + Bicarbonate in the cytosol. HCO3 equilibration reaction (EC 4.2.1.1), encoded by WP_019025971.1 (can also be spontaneous).

Cellulose Metabolism
- Phosphate + Cellobiose <=> D-Glucose 1-phosphate + D-Glucose in the cytosol. Cellobiose phosphorylase (EC 2.4.1.20), encoded by WP_019026170.1.

Other Amino Acid Metabolism
- Choline + NAD+ => Betaine aldehyde + H+ + NADH in the cytosol. Choline dehydrogenase (EC 1.1.1.1), encoded by WP_019028237.1 or WP_019029982.1.

Folate biosynthesis
- Dihydroneopterin => Glycolaldehyde + 2 Amino 4 hydroxy 6 hydroxymethyl 7 8 dihydropteridine in the cytosol. Dihydroneopterin aldolase, encoded by WP_019028171.1.

Riboflavin metabolism
- GTP + 3 H2O => Formate + 2 H+ + Diphosphate + 2 5 Diamino 6 hydroxy 4 5 phosphoribosylamino pyrimidine in the cytosol. GTP cyclohydrolase II, encoded by WP_019026601.1.
- H+ + H2O + 2 5 Diamino 6 hydroxy 4 5 phosphoribosylamino pyrimidine => 5-Amino-6-(5'-phosphoribosylamino)uracil + Ammonium in the cytosol. Diaminohydroxyphosphoribosylaminopyrimidine deaminase, no gene assigned.

Tetrahydrobiopterin
- H+ + NADH + 6,7-Dihydrobiopterin => NAD+ + Tetrahydrobiopterin in the cytosol. 6,7-dihydropteridine reductase (EC 1.5.1.34), encoded by WP_019030204.1.

Valine, leucine and isoleucine degradation
- H2O + 2-Methylprop-2-enoyl-CoA => (S)-3-Hydroxyisobutyryl-CoA in the cytosol. 3-hydroxyacyl-CoA dehydratase (3-hydroxyisobutyryl-CoA) (mitochondria) (EC 4.2.1.17), no gene assigned.

Fructose and mannose metabolism
- D-Fructose 1-phosphate <=> Dihydroxyacetone phosphate + D-Glyceraldehyde in the cytosol. D Fructose 1 phosphate D glyceraldehyde 3 phosphate lyase (EC 4.1.2.13), no gene assigned.
- NAD+ + D-Sorbitol => D-Fructose + H+ + NADH in the cytosol. D sorbitol dehydrogenase  D fructose producing (EC 1.1.1.15), no gene assigned.

Methane metabolism
- Formate + NAD+ => CO2 + NADH in the cytosol. Formate dehydrogenase (EC 1.2.1.2), encoded by WP_019029101.1 and WP_019029102.1.

Energy Metabolism
- 2 Fe3+ [extracellular space] + Ubiquinol [cytosol] => 2 Fe2+ [extracellular space] + 2 H+ [extracellular space] + Ubiquinone [cytosol]. Quinon:iron(III) oxidoreductase, no gene assigned.

Galactose metabolism
- H2O + Tryptophanyl-beta-D-glucuronide => D-Glucuronate + H+ + L-Tryptophan in the cytosol. Beta-glucuronidase (tryptophanyl), encoded by WP_019028897.1.
- L-Tryptophan + UDP-D-glucuronate <=> UDP + Tryptophanyl-beta-D-glucuronide in the cytosol. Glucuronosyltransferase (tryptophanyl), no gene assigned.

Glyoxylate and dicarboxylate metabolism
- Glycolate + O2 => Glyoxylate + Hydrogen peroxide in the cytosol. Glycolate oxidase (EC 1.1.3.15), encoded by WP_019027418.1.
- Glyoxylate + H2O + NAD+ => 2 H+ + NADH + Oxalate in the cytosol. Glyoxylate oxidase, encoded by WP_019027057.1 or WP_019029844.1.

Glyoxylate Metabolism
- Glyoxylate + H+ + NADH => Glycolate + NAD+ in the cytosol. Glycolate dehydrogenase (NAD) (EC 1.1.1.79), encoded by WP_019026567.1.
- Glyoxylate + H+ + NADPH => Glycolate + NADP+ in the cytosol. Glycolate dehydrogenase (NADP) (EC 1.1.1.79), encoded by WP_019026567.1.

Calvin cycle/Pentose phosphate pathway
- (R)-S-Lactoylglutathione <=> Reduced glutathione + Methylglyoxal in the cytosol. Glyoxalase I; Ni-dependent (EC 4.4.1.5), encoded by WP_019028819.1.

Glutathione metabolism
- 2 Reduced glutathione + Hydrogen peroxide => Oxidized glutathione + 2 H2O in the cytosol. Glutathione peridoxase (EC 1.11.1.9), encoded by WP_019027543.1.

Tyrosine metabolism
- 2-Hydroxyhepta-2-4-dienedioate <=> 2-Oxohept-3-ene-1,7-dioate in the cytosol. 2-hydroxyhepta-2,4-diene-1,7-dioate isomerase, encoded by WP_019026064.1.

Terpenoid backbone biosynthesis
- Hydroxymethylglutaryl CoA => Acetoacetate + Acetyl-CoA in the cytosol. Hydroxymethylglutaryl-CoA lyase (EC 4.1.3.4), encoded by WP_019029921.1.

Citrate cycle (TCA cycle)
- Isocitrate + NAD+ <=> 2-Oxoglutarate + CO2 + NADH in the cytosol. Isocitrate dehydrogenase (NAD) (EC 1.1.1.41), encoded by WP_019025938.1.

Central Metabolism
- Myo-Inositol + NAD+ => H+ + NADH + 2-Inosose in the cytosol. Inositol 2-dehydrogenase (EC 1.1.1.18), encoded by WP_019027381.1.
- Acetoacetate + Succinyl-CoA => Acetoacetyl-CoA + Succinate in the cytosol. 3-oxoacid CoA-transferase (Succinyl-CoA: acetoacetate) (EC 2.8.3.5), encoded by WP_019029919.1 or WP_083927039.1 or (WP_019029919.1 and WP_083927039.1).

Channel-type facilitator
- Potassium [cytosol] + H+ [extracellular space] => H+ [cytosol] + Potassium [extracellular space]. Potassium transport out via proton antiport, encoded by WP_019025723.1 or WP_019025724.1 or WP_019025725.1 or WP_019025727.1 or WP_019025728.1.

Laminarine Metabolism
- 14 H2O + Laminarin (n=30 repeat units, beta -1,3 glc) => 15 Laminaribiose in the extracellular space. Laminarinase (extracellular), encoded by WP_019026153.1.

Nucleotide Metabolism
- H+ + H2O + 5-Methylcytosine <=> Ammonium + Thymine in the cytosol. 5-Methylcytosine aminohydrolase (EC 3.5.4.1), encoded by WP_019025818.1.

Polyprenyl Metabolism
- 2-C-methyl-D-erythritol 2,4-cyclodiphosphate + H+ => 1-hydroxy-2-methyl-2-(E)-butenyl 4-diphosphate + H2O in the cytosol. 2C-methyl-D-erythritol 2,4 cyclodiphosphate dehydratase, encoded by WP_019028391.1.

Carbohydrates and related molecules
- 2 H2O + Dextrin => 2 D-Glucose in the cytosol. Maltodextrin glucosidase  dextrin, encoded by WP_019026404.1.

Wood Ljungadhl Pathway
- H+ + 5,10-Methylenetetrahydrofolate + 2 NADH + Ferredoxin (oxidized form 4:2) <=> 5-Methyltetrahydrofolate + 2 NAD+ + Ferredoxin (reduced form 4:2) in the cytosol. 5,10-methylenetetrahydrofolate reductase (Ferredoxin) Electron bifurcating, no gene assigned.

Other
- H+ + Ammonia <=> Ammonium in the cytosol. Ammomnium proton dissociation, spontaneous (no gene).

Biomass and maintenance functions
- ATP + H2O => ADP + H+ + Phosphate in the cytosol. Nucleoside-triphosphatase (ATP) (EC 3.6.4.9), encoded by WP_019025720.1 or WP_019027123.1 or WP_026301187.1.
- ATP + H2O => ADP + H+ + Phosphate in the cytosol. ATP maintenance requirement (EC 3.6.1.15, 3.6.1.3, 3.6.1.5), spontaneous (no gene).

Nitrite metabolism
- Nitrate + Reduced thioredoxin => H2O + Nitrite + Oxidized thioredoxin in the cytosol. NTRARz, encoded by WP_019025980.1.

Gluconeogenesis
- H+ + Pyruvate + Lipoamide => CO2 + S-Acetyldihydrolipoamide in the cytosol. Pyruvate dehydrogenase (lipoamide) (EC 1.2.4.1), encoded by WP_019029778.1.
- CoA + S-Acetyldihydrolipoamide <=> Acetyl-CoA + Dihydrolipoamide in the cytosol. Pyruvate dehydrogenase (dihydrolipoamide) reversible (EC 2.3.1.12), encoded by WP_019029779.1.

Homogentisate Pathway
- O2 + L-Phenylalanine + Tetrahydrobiopterin => H2O + L-Tyrosine + 6,7-Dihydrobiopterin in the cytosol. L-Phenylalanine,tetrahydrobiopterin:oxygen oxidoreductase (4-hydroxylating) Phenylalanine, tyrosine and tryptophan biosynthesis EC:1.14.16.1, encoded by WP_019025766.1.

Respiration
- ATP + Diphosphate => ADP + Inorganic triphosphate in the cytosol. Polyphosphate kinase, encoded by WP_019028022.1.
- ATP + Phosphate => ADP + Diphosphate in the cytosol. Polyphosphate kinase, encoded by WP_019028022.1.

Vitamin B6 metabolism
- O2 + Pyridoxine => Hydrogen peroxide + Pyridoxal in the cytosol. Pyridoxine oxidase (EC 1.4.3.5), encoded by WP_019026323.1.

Pyridoxine Metabolism
- 2 Hydrogen peroxide + Pyridoxamine => 2 H2O + Ammonium + 0.5 O2 + Pyridoxal in the cytosol. Pyridoxal oxidase (EC 1.4.3.5), encoded by WP_019026323.1.

Secondary transporters
- H+ [extracellular space] + D-Sorbitol [extracellular space] => H+ [cytosol] + D-Sorbitol [cytosol]. D sorbitol transport in via proton symport, encoded by WP_019026130.1.

Glycine, serine and threonine metabolism
- L-Serine => H+ + Pyruvate + Ammonia in the cytosol. SER AL (EC 4.3.1.19), encoded by WP_019029737.1.

Oxidoreduction of electron transfer metabolites
- H+ + NADPH + Succinyl-CoA <=> CoA + NADP+ + Succinic semialdehyde in the cytosol. Succinyl-coA reductase (NADPH) (EC 1.2.1.76), encoded by WP_019026921.1.

SUCC transport
- ATP [cytosol] + H2O [cytosol] + Succinate [extracellular space] => ADP [cytosol] + H+ [cytosol] + Phosphate [cytosol] + Succinate [cytosol]. Succinate transport via ABC system, encoded by WP_019029693.1.

SUC transport
- ATP [cytosol] + H2O [cytosol] + Sucrose [extracellular space] => ADP [cytosol] + H+ [cytosol] + Phosphate [cytosol] + Sucrose [cytosol]. Sucrose transport in via ABC transport, no gene assigned.

Phosphate and sulfur
- 4 H+ + 3 NADPH + Sulfite => 3 H2O + Hydrogen sulfide + 3 NADP+ in the cytosol. Sulfite reductase  NADPH2 (EC 1.8.1.2), encoded by WP_019028779.1.

Lipopolysaccharide biosynthesis
- DTDP-L-rhamnose + NADP+ <=> DTDP-4-dehydro-6-deoxy-L-mannose + H+ + NADPH in the cytosol. DTDP-4-dehydrorhamnose reductase (EC 1.1.1.133), encoded by WP_019027514.1.

Cofactor and Prosthetic Group Metabolism
- Hydrogen peroxide + Reduced thioredoxin => 2 H2O + Oxidized thioredoxin in the cytosol. Hydrogen peroxide reductase (thioredoxin) (EC 1.11.1.16), encoded by (WP_019027689.1 and WP_019027835.1) or (WP_019027689.1 and WP_019029312.1).

Nucleotide interconversion
- DUMP + Reduced FMN + 5,10-Methylenetetrahydrofolate => DTMP + FMN + 5,6,7,8-Tetrahydrofolate in the cytosol. TMDSf (EC 2.1.1.45), no gene assigned.

Tryptophan metabolism
- 2-Oxoglutarate + L-Tryptophan <=> L-Glutamate + Indolepyruvate in the cytosol. Tryptophan transaminase (EC 2.6.1.27), encoded by WP_019026561.1 or WP_019026923.1 or WP_019027337.1.

Aminosugar metabolism
- H2O + UDP-N-acetyl-D-glucosamine => N-Acetyl-D-mannosamine + H+ + UDP in the cytosol. UDP-N-acetyl-D-glucosamine 2-epimerase (Hydrolysis) (EC 5.1.3.7), encoded by WP_019027513.1 or WP_019029188.1.

Nucleotides and nucleic acids
- 2 H2O + O2 + Urate => Allantoin + CO2 + Hydrogen peroxide in the cytosol. Uricase (EC 1.7.3.3), no gene assigned.

Xylan Metabolism
- H2O + Xylan (12 backbone units, 3 glcur side chain) => Xylan (4 backbone units, 1 glcur side chain) + Xylan (8 backbone units, 2 glcur side chain) in the extracellular space. Xylanase (endo-acting) (extracellular), encoded by WP_019026172.1.
- H2O + Xylan (8 backbone units, 2 glcur side chain) => 2 Xylan (4 backbone units, 1 glcur side chain) in the extracellular space. Xylanase (endo-acting) (extracellular), encoded by WP_019026172.1.